DNA replication in Phytopseudomonas argentinensis

Class: Genetic information processing. Proteins placed by automatic annotation (unreviewed entries).

Member: ribonucleoside-diphosphate reductase (EC 1.17.4.1). Genes: SAMN05216602_2627 (A0A1I3KP65), SAMN05216602_2626 (A0A1I3KPI4)
  a 2'-deoxyribonucleoside 5'-diphosphate + [thioredoxin]-disulfide + H2O = a ribonucleoside 5'-diphosphate + [thioredoxin]-dithiol [RHEA:23252]
